Organism: Vibrio furnissii. Proteins placed by automatic annotation (unreviewed entries).

Member: pyruvate, water dikinase (EC 2.7.9.2). Genes: AMR76_05325 (A0A0Q2RSQ1)
  pyruvate + ATP + H2O = phosphoenolpyruvate + AMP + phosphate + 2 H(+) [RHEA:11364]
Member: glucose-6-phosphate isomerase (EC 5.3.1.9). Genes: pgi (AMR76_22385, A0A0Q2MUY1)
  alpha-D-glucose 6-phosphate = beta-D-fructose 6-phosphate [RHEA:11816]
Member: triose-phosphate isomerase (EC 5.3.1.1). Genes: tpiA (AMR76_08355, A0A0Q2SG29)
  D-glyceraldehyde 3-phosphate = dihydroxyacetone phosphate [RHEA:18585]
Member: phosphoenolpyruvate carboxykinase (ATP) (EC 4.1.1.49). Genes: pckA (AMR76_08745, A0A0Q2Y1Q9)
  oxaloacetate + ATP = phosphoenolpyruvate + ADP + CO2 [RHEA:18617]

Pathway: gluconeogenesis (carbohydrate biosynthesis) in Vibrio furnissii.
